Pathway: Nucleotide excision repair - Staphylococcus lugdunensis HKU09-01
KEGG pathway slg03420
Organism: Staphylococcus lugdunensis HKU09-01 (Prokaryotes > Bacteria > Bacilli > Staphylococcus)
Derived from the reference map by orthology, which does not show that the pathway is active here.
Class: Genetic Information Processing > Replication and repair

[Genes]
- SLGD_02405: Transcription-repair coupling factor [K03723; EC 5.6.2.4]
- SLGD_02068: Excinuclease ABC subunit A [K03701]
- SLGD_02069: Excinuclease ABC subunit B [K03702]
- SLGD_01736: Excinuclease ABC subunit C [K03703]
- SLGD_01021: ATP-dependent DNA helicase UvrD/PcrA [K03657; EC 5.6.2.4]
- SLGD_01238: DNA polymerase I [K02335; EC 2.7.7.7]
- SLGD_01022: DNA ligase [K01972; EC 6.5.1.2]
